A KEGG organism pathway
Organism: Arcobacter roscoffensis (Prokaryotes > Bacteria > Campylobacterota > Arcobacter)
Genes are placed on KEGG's reference pathway by orthology. The organism may not use every step.

Reaction sequence 1
Step 1: L-Glutamate => L-Glutamyl 5-phosphate. ATP + L-Glutamate <=> ADP + L-Glutamyl 5-phosphate (R00239, EC 2.7.2.11). Catalysed by glutamate 5-kinase: proB (NJU99_11270).
Step 2: L-Glutamyl 5-phosphate => L-Glutamate 5-semialdehyde. L-Glutamate 5-semialdehyde + Orthophosphate + NADP+ <=> L-Glutamyl 5-phosphate + NADPH + H+ (R03313, EC 1.2.1.41). Catalysed by glutamate-5-semialdehyde dehydrogenase: NJU99_00220.
Step 3: L-Glutamate 5-semialdehyde <=> (S)-1-Pyrroline-5-carboxylate. L-Glutamate 5-semialdehyde <=> (S)-1-Pyrroline-5-carboxylate + H2O (R03314). Non-enzymatic.
Step 4: (S)-1-Pyrroline-5-carboxylate <=> L-Proline. L-Proline + NADP+ <=> (S)-1-Pyrroline-5-carboxylate + NADPH + H+ (R01251, EC 1.5.1.2). Catalysed by pyrroline-5-carboxylate reductase: NJU99_03670.

Reaction sequence 2
Step 1: L-Proline => (S)-1-Pyrroline-5-carboxylate. L-Proline + Quinone <=> (S)-1-Pyrroline-5-carboxylate + Hydroquinone (R01253, EC 1.5.5.2). Catalysed by RHH-type transcriptional regulator, proline utilization regulon repressor / proline dehydrogenase / delta 1-pyrroline-5-carboxylate dehydrogenase: NJU99_02150.
Step 2: (S)-1-Pyrroline-5-carboxylate <=> L-Glutamate 5-semialdehyde. L-Glutamate 5-semialdehyde <=> (S)-1-Pyrroline-5-carboxylate + H2O (R03314). Non-enzymatic.
Step 3: L-Glutamate 5-semialdehyde => L-Glutamate. L-Glutamate 5-semialdehyde + NADP+ + H2O <=> L-Glutamate + NADPH + H+ (R13148, EC 1.2.1.88). Catalysed by RHH-type transcriptional regulator, proline utilization regulon repressor / proline dehydrogenase / delta 1-pyrroline-5-carboxylate dehydrogenase: NJU99_02150.

Reaction sequence 3 (genes listed for only part of it)
Step 1: L-Arginine => Agmatine. L-Arginine <=> Agmatine + CO2 (R00566, EC 4.1.1.19). Catalysed by arginine decarboxylase: speA (NJU99_09410).
Step 2: Agmatine => Putrescine. Agmatine + H2O <=> Putrescine + Urea (R01157, EC 3.5.3.11). Catalysed by agmatinase: NJU99_05395.
Step 3: New starting compound: S-Adenosyl-L-methionine => S-Adenosylmethioninamine. Reaction R00178. No gene is listed for this step.
Step 4: S-Adenosylmethioninamine + Putrescine => Spermidine. S-Adenosylmethioninamine + Putrescine <=> 5'-Methylthioadenosine + Spermidine (R01920, EC 2.5.1.16). Catalysed by spermidine synthase: NJU99_00870.

Further reactions
- (S)-1-Pyrroline-5-carboxylate <=> L-Proline. L-Proline + NAD+ <=> (S)-1-Pyrroline-5-carboxylate + NADH + H+ (R01248, EC 1.5.1.2). Catalysed by pyrroline-5-carboxylate reductase: NJU99_03670.
- Agmatine => N1-[(S)-3-amino-3-carboxypropyl]agmatine. N1-[(S)-3-amino-3-carboxypropyl]agmatine + NADP+ + H2O <=> Agmatine + L-Aspartate 4-semialdehyde + NADPH + H+ (R13291, EC 1.5.1.55). Catalysed by carboxyaminopropylagmatine dehydrogenase: NJU99_11600.
- N1-[(S)-3-amino-3-carboxypropyl]agmatine => N1-(3-Aminopropyl)agmatine. N1-[(S)-3-amino-3-carboxypropyl]agmatine <=> N1-(3-Aminopropyl)agmatine + CO2 (R13284, EC 4.1.1.127). Catalysed by carboxyaminopropylagmatine decarboxylase: nspC (NJU99_11590).
- L-Glutamate 5-semialdehyde => L-Glutamate. L-Glutamate 5-semialdehyde + NAD+ + H2O <=> L-Glutamate + NADH + H+ (R00245, EC 1.2.1.88). Catalysed by RHH-type transcriptional regulator, proline utilization regulon repressor / proline dehydrogenase / delta 1-pyrroline-5-carboxylate dehydrogenase: NJU99_02150.
- (S)-1-Pyrroline-5-carboxylate => L-Glutamate. (S)-1-Pyrroline-5-carboxylate + NAD+ + 2 H2O <=> L-Glutamate + NADH + H+ (R00707, EC 1.2.1.88). Catalysed by RHH-type transcriptional regulator, proline utilization regulon repressor / proline dehydrogenase / delta 1-pyrroline-5-carboxylate dehydrogenase: NJU99_02150.
- L-1-Pyrroline-3-hydroxy-5-carboxylate => Hydroxyproline. Hydroxyproline + NAD+ <=> L-1-Pyrroline-3-hydroxy-5-carboxylate + NADH + H+ (R03291, EC 1.5.1.2). Catalysed by pyrroline-5-carboxylate reductase: NJU99_03670.
- L-1-Pyrroline-3-hydroxy-5-carboxylate => Hydroxyproline. Hydroxyproline + NADP+ <=> L-1-Pyrroline-3-hydroxy-5-carboxylate + NADPH + H+ (R03293, EC 1.5.1.2). Catalysed by pyrroline-5-carboxylate reductase: NJU99_03670.
- L-4-Hydroxyglutamate semialdehyde => L-erythro-4-Hydroxyglutamate. L-erythro-4-Hydroxyglutamate + NADH + H+ <=> L-4-Hydroxyglutamate semialdehyde + NAD+ + H2O (R05051, EC 1.2.1.88). Catalysed by RHH-type transcriptional regulator, proline utilization regulon repressor / proline dehydrogenase / delta 1-pyrroline-5-carboxylate dehydrogenase: NJU99_02150.
- L-erythro-4-Hydroxyglutamate => (4R)-4-Hydroxy-2-oxoglutarate. L-erythro-4-Hydroxyglutamate + 2-Oxoglutarate <=> (4R)-4-Hydroxy-2-oxoglutarate + L-Glutamate (R05052, EC 2.6.1.1). Catalysed by aspartate aminotransferase: NJU99_09765.
- L-1-Pyrroline-3-hydroxy-5-carboxylate => L-erythro-4-Hydroxyglutamate. L-1-Pyrroline-3-hydroxy-5-carboxylate + NAD+ + 2 H2O <=> L-erythro-4-Hydroxyglutamate + NADH + H+ (R04444, EC 1.2.1.88). Catalysed by RHH-type transcriptional regulator, proline utilization regulon repressor / proline dehydrogenase / delta 1-pyrroline-5-carboxylate dehydrogenase: NJU99_02150.
- L-1-Pyrroline-3-hydroxy-5-carboxylate => L-erythro-4-Hydroxyglutamate. L-1-Pyrroline-3-hydroxy-5-carboxylate + NADP+ + 2 H2O <=> L-erythro-4-Hydroxyglutamate + NADPH + H+ (R04445, EC 1.2.1.88). Catalysed by RHH-type transcriptional regulator, proline utilization regulon repressor / proline dehydrogenase / delta 1-pyrroline-5-carboxylate dehydrogenase: NJU99_02150.

The pathway described above: Arginine and proline metabolism - Arcobacter roscoffensis
KEGG pathway aros00330
Class: Metabolism > Amino acid metabolism

Modules complete in this genome
- Proline biosynthesis, glutamate => proline (M00015)
- Proline degradation, proline => glutamate (M00970)
